2763656.3 (emmamglass/ProbioticsAndWomensHealth): Glycerolipid metabolism
Organism: Guopingia tenuis
8 reactions and 8 genes.
The model file names no subsystems; reactions are grouped by the subsystem or pathway that their identifiers have in BiGG, VMH, KEGG or MetaCyc, so a group may be only a fragment of its pathway.
Identifiers like dhd:Dhaf_2181 are KEGG genes, often of other species, which seem to stand in for this genome's matching genes.

1. D-Glyceraldehyde:Nad+ Oxidoreductase (rxn32139_c), EC 1.2.1.3
   H2O + NAD + D-Glyceraldehyde -> NADH + 2 H+ + Glycerate  (cytosol)
   Genes: dhd:Dhaf_2181

2. Monoacylglycerol Acylhydrolase (rxn15667_c), EC 3.1.1.23, 3.1.1.79
   Glyceride + H2O <-> Carboxylic acid + H+ + Glycerol  (cytosol)
   Genes: nad:NCTC11293_02625 or tra:Trad_1870

3. ATP:glycerol 3-phosphotransferase (rxn00615_c), EC 2.7.1.30
   Glycerol + ATP <-> Glycerol-3-phosphate + ADP + H+  (cytosol)
   Genes: tte:TTE2002

4. Glycerol:Nad+ 2-Oxidoreductase (rxn00762_c), EC 1.1.1.6
   NAD + Glycerol <-> NADH + H+ + Glycerone  (cytosol)
   Genes: cno:NT01CX_0287

5. ATP:1,2-diacylglycerol 3-phosphotransferase (rxn06139_c), EC 2.7.1.107
   1,2-Diacyl-sn-glycerol + ATP <-> 1,2-diacyl-sn-glycerol 3-phosphate + ADP + H+  (cytosol)
   Genes: cmiu:B1H56_02830

6. Phosphatidylglycerol:Membrane-Derived-Oligosaccharide-D-Glucose Glycerophosphotransferase (rxn06850_c), EC 2.7.8.20
   Diglucosyl-diacylglycerol + Phosphatidylglycerol <-> Glycerophosphoglycoglycerolipid + 1,2-Diacyl-sn-glycerol  (cytosol)
   Genes: orn:DV701_17895

7. UDPglucose:1,2-diacylglycerol 3-D-glucosyltransferase (rxn06219_c), EC 2.4.1.157, 2.4.1.336
   UDP-glucose + 1,2-Diacyl-sn-glycerol <-> Glcbeta1->3acyl2Gro + UDP  (cytosol)
   Genes: cmiu:B1H56_06375

8. Diglucosyl diacylglycerol synthase (rxn06671_c), EC 2.4.1.-, 2.4.1.315
   Glcbeta1->3acyl2Gro + UDP-glucose <-> Diglucosyl-diacylglycerol + UDP  (cytosol)
   Genes: cmiu:B1H56_06375

Genes: cmiu:B1H56_02830, orn:DV701_17895, tte:TTE2002, cno:NT01CX_0287, dhd:Dhaf_2181, nad:NCTC11293_02625, tra:Trad_1870, cmiu:B1H56_06375